Organism: Genlisea aurea. Proteins placed by automatic annotation (unreviewed entries).

Member: caffeoyl-CoA O-methyltransferase (EC 2.1.1.104). Genes: M569_04894 (S8CRM6)
  (E)-caffeoyl-CoA + S-adenosyl-L-methionine = (E)-feruloyl-CoA + S-adenosyl-L-homocysteine + H(+) [RHEA:16925]
Other members. Genes: M569_17120 (S8DE88), M569_13448 (S8DF33), M569_14626 (S8DKX3), M569_05045 (S8E214), M569_08450 (S8E231)

Pathway: phenylpropanoid biosynthesis (aromatic compound metabolism) in Genlisea aurea.
